# Citrate cycle (TCA cycle) - Kalymmatonema gypsitolerans
KEGG pathway scys00020
Organism: Kalymmatonema gypsitolerans (Prokaryotes > Bacteria > Cyanobacteriota > Kalymmatonema)
The steps and any description are KEGG's general ones. This genome's genes are matched to them by orthology.
Only part of this genome's gene assignments is listed here.
Class: Metabolism > Carbohydrate metabolism

The citrate cycle (TCA cycle, Krebs cycle) is an important aerobic pathway for the final steps of the oxidation of carbohydrates and fatty acids. The cycle starts with acetyl-CoA, the activated form of acetate, derived from glycolysis and pyruvate oxidation for carbohydrates and from beta oxidation of fatty acids. The two-carbon acetyl group in acetyl-CoA is transferred to the four-carbon compound of oxaloacetate to form the six-carbon compound of citrate. In a series of reactions two carbons in citrate are oxidized to CO2 and the reaction pathway supplies NADH for use in the oxidative phosphorylation and other metabolic processes. The pathway also supplies important precursor metabolites including 2-oxoglutarate. At the end of the cycle the remaining four-carbon part is transformed back to oxaloacetate. According to the genome sequence data, many organisms seem to lack genes for the full cycle, but contain genes for specific segments.

Pyruvate oxidation, pyruvate => acetyl-CoA (module M00307, complete in this genome):
1) Pyruvate + Thiamin diphosphate => 2-(alpha-Hydroxyethyl)thiamine diphosphate. Pyruvate + Thiamin diphosphate <=> 2-(alpha-Hydroxyethyl)thiamine diphosphate + CO2 (R00014, EC 1.2.4.1). Catalysed by pyruvate dehydrogenase E1 component subunit alpha: NIES4073_16560; pyruvate dehydrogenase E1 component subunit beta: NIES4073_58870.
2) 2-(alpha-Hydroxyethyl)thiamine diphosphate + Enzyme N6-(lipoyl)lysine <=> [Dihydrolipoyllysine-residue acetyltransferase] S-acetyldihydrolipoyllysine + Thiamin diphosphate (R03270, EC 1.2.4.1). Catalysed by pyruvate dehydrogenase E1 component subunit alpha: NIES4073_16560; pyruvate dehydrogenase E1 component subunit beta: NIES4073_58870.
3) [Dihydrolipoyllysine-residue acetyltransferase] S-acetyldihydrolipoyllysine <=> Acetyl-CoA + Enzyme N6-(dihydrolipoyl)lysine. Acetyl-CoA + Enzyme N6-(dihydrolipoyl)lysine <=> CoA + [Dihydrolipoyllysine-residue acetyltransferase] S-acetyldihydrolipoyllysine (R02569, EC 2.3.1.12). Catalysed by pyruvate dehydrogenase E2 component (dihydrolipoyllysine-residue acetyltransferase): NIES4073_58040.
* Alternative to steps 1-3: Pyruvate => Acetyl-CoA. Pyruvate + CoA + NAD+ <=> Acetyl-CoA + CO2 + NADH + H+ (R00209, EC 1.2.1.104). Catalysed by pyruvate dehydrogenase E1 component subunit alpha: NIES4073_16560; pyruvate dehydrogenase E1 component subunit beta: NIES4073_58870; dihydrolipoyl dehydrogenase: NIES4073_47720; pyruvate dehydrogenase E2 component (dihydrolipoyllysine-residue acetyltransferase): NIES4073_58040. Alternatively: 2 Reduced ferredoxin + Acetyl-CoA + CO2 + 2 H+ <=> 2 Oxidized ferredoxin + Pyruvate + CoA (R01196, EC 1.2.7.1). Catalysed by pyruvate-ferredoxin/flavodoxin oxidoreductase: NIES4073_47410. Alternatively: Pyruvate + CoA + Oxidized flavodoxin <=> Acetyl-CoA + CO2 + Reduced flavodoxin (R10866, EC 1.2.8.1). Catalysed by pyruvate-ferredoxin/flavodoxin oxidoreductase: NIES4073_47410.
4) Enzyme N6-(dihydrolipoyl)lysine <=> Enzyme N6-(lipoyl)lysine. Enzyme N6-(dihydrolipoyl)lysine + NAD+ <=> Enzyme N6-(lipoyl)lysine + NADH + H+ (R07618, EC 1.8.1.4). Catalysed by dihydrolipoyl dehydrogenase: NIES4073_47720.

Citrate cycle, first carbon oxidation, oxaloacetate => 2-oxoglutarate (module M00010, complete in this genome):
1) Oxaloacetate + Acetyl-CoA <=> Citrate. Reaction R00351.
2) Citrate <=> Isocitrate. Citrate <=> cis-Aconitate + H2O (R01325, EC 4.2.1.3). Catalysed by aconitate hydratase 2 / 2-methylisocitrate dehydratase: NIES4073_11060. Then: Isocitrate <=> cis-Aconitate + H2O (R01900, EC 4.2.1.3). Catalysed by aconitate hydratase 2 / 2-methylisocitrate dehydratase: NIES4073_11060. Alternatively: Citrate <=> Isocitrate (R01324, EC 4.2.1.3). Catalysed by aconitate hydratase 2 / 2-methylisocitrate dehydratase: NIES4073_11060.
3) Isocitrate => 2-Oxoglutarate. Reaction R01899 then R00268 or R00267 or R00709.

Citrate cycle (TCA cycle, Krebs cycle) (module M00009, partly present):
1) Acetyl-CoA + Oxaloacetate <=> Citrate. Reaction R00351.
2) Citrate <=> Isocitrate. Reaction R01325 (NIES4073_11060), as in step 2 of module M00010. Then: Reaction R01900 (NIES4073_11060), as in step 2 of module M00010. Alternatively: Reaction R01324 (NIES4073_11060), as in step 2 of module M00010.
3) Isocitrate => 2-Oxoglutarate. Reaction R01899 then R00268 or R00267 or R00709.
4) 2-Oxoglutarate + Enzyme N6-(lipoyl)lysine => [Dihydrolipoyllysine-residue succinyltransferase] S-succinyldihydrolipoyllysine. Reaction R00621 then R03316 or R01700.
5) [Dihydrolipoyllysine-residue succinyltransferase] S-succinyldihydrolipoyllysine <=> Succinyl-CoA + Enzyme N6-(dihydrolipoyl)lysine. Reaction R02570.
6) Enzyme N6-(dihydrolipoyl)lysine <=> Enzyme N6-(lipoyl)lysine. Reaction R07618 (NIES4073_47720), as in step 4 of module M00307.
7) Succinyl-CoA <=> Succinate. ATP + Succinate + CoA <=> ADP + Orthophosphate + Succinyl-CoA (R00405, EC 6.2.1.5). Catalysed by succinyl-CoA synthetase alpha subunit: NIES4073_75350; succinyl-CoA synthetase beta subunit: NIES4073_75360.
8) Succinate <=> Fumarate. Quinone + Succinate <=> Hydroquinone + Fumarate (R02164, EC 1.3.5.1). Catalysed by succinate dehydrogenase flavoprotein subunit: NIES4073_62910; succinate dehydrogenase iron-sulfur subunit: NIES4073_79610; succinate dehydrogenase cytochrome b subunit: NIES4073_40040.
9) Fumarate <=> (S)-Malate. Reaction R01082.
10) (S)-Malate <=> Oxaloacetate. (S)-Malate + NAD+ <=> Oxaloacetate + NADH + H+ (R00342, EC 1.1.1.37). Catalysed by malate dehydrogenase: NIES4073_71490.

Modules complete in this genome:
* Citrate cycle, first carbon oxidation, oxaloacetate => 2-oxoglutarate (M00010)
* Pyruvate oxidation, pyruvate => acetyl-CoA (M00307)
